fatty acid beta-oxidation II (peroxisome) in Sphingomonas hominis
Subsystem of 2741495.3 (emmamglass/ProbioticsAndWomensHealth), a genome-scale metabolic model of Sphingomonas hominis. It holds 3 reactions and 14 genes.
The model file names no subsystems; reactions are grouped by the subsystem or pathway that their identifiers have in BiGG, VMH, KEGG or MetaCyc, so a group may be only a fragment of its pathway.
Gene identifiers with a prefix, such as sphi:TS85_09010, appear to be sequence matches in KEGG and can belong to other species.

1. Acyl-Coa Oxidase (rxn35692_c), EC 1.3.3.6
   Myristoyl-CoA + O2 => (2E)-Tetradecenoyl-CoA + H2O2  (cytosol)
   Genes: sphi:TS85_09010 or bmf:BAB2_0442 or sphc:CVN68_04155 or syb:TZ53_19630 or rpa:RPA4798 or smy:BJP26_06360 or rpt:Rpal_0885 or pzu:PHZ_c3248 or fre:Franean1_4497 or palg:HFP57_10405 or pla:Plav_0775

2. Acyl-Coa Oxidase (rxn35691_c), EC 1.3.3.6
   Palmitoyl-CoA + O2 => (2E)-Hexadecenoyl-CoA + H2O2  (cytosol)
   Genes: sphi:TS85_09010 or bmf:BAB2_0442 or sphc:CVN68_04155 or syb:TZ53_19630 or rpa:RPA4798 or smy:BJP26_06360 or rpt:Rpal_0885 or pzu:PHZ_c3248 or fre:Franean1_4497 or palg:HFP57_10405 or pla:Plav_0775

3. Acyl-Coa Oxidase (rxn35693_c), EC 1.3.3.6
   Hexanoyl-CoA + O2 => (2E)-Hexenoyl-CoA + H2O2  (cytosol)
   Genes: sphi:TS85_09010 or bmf:BAB2_0442 or sphc:CVN68_04155 or syb:TZ53_19630 or rpa:RPA4798 or smy:BJP26_06360 or rpt:Rpal_0885 or fnu:FN1424 or pzu:PHZ_c3248 or fre:Franean1_4497 or palg:HFP57_10405 or pla:Plav_0775 or pmob:HG718_15385 or bmb:BruAb1_1314

Genes: sphi:TS85_09010, bmf:BAB2_0442, sphc:CVN68_04155, syb:TZ53_19630, rpa:RPA4798, smy:BJP26_06360, rpt:Rpal_0885, pzu:PHZ_c3248, fre:Franean1_4497, palg:HFP57_10405, pla:Plav_0775, fnu:FN1424, pmob:HG718_15385, bmb:BruAb1_1314